MapMan bin: Protein homeostasis > protein quality control > smallHsp holdase chaperone activities > class-C-III protein
Species: Helianthus annuus
Database: MapMan bin assignment (PLAZA 5.0)
Identifier: 19.1.8.3
Parent bin: Protein homeostasis > protein quality control > smallHsp holdase chaperone activities

Genes assigned to this bin (1):
- HanXRQChr12g0360161
